UTP and CTP de novo biosynthesis in Hypericibacter adhaerens
Subsystem of Hypericibacter-adhaerens (paromita98/RECONSTRUCTION-OF-GENOME-SCALE-METABOLIC-MODEL), a genome-scale metabolic model of Hypericibacter adhaerens. It holds 17 reactions and 3 genes.

- ATP + 2'-Deoxy-5-hydroxymethylcytidine-5'-diphosphate <-> ADP + 2'-Deoxy-5-hydroxymethylcytidine-5'-triphosphate in the cytosol. ATP:2'-deoxy-5-hydroxymethylcytidine-5'-diphosphate phosphotransferase (EC 2.7.4.6), encoded by NZ_CP042582_1_3481555_3481136.
- ATP + UDP <-> ADP + UTP in the cytosol. ATP:UDP phosphotransferase (EC 2.7.4.6), encoded by NZ_CP042582_1_3481555_3481136.
- NH3 + ATP + UTP -> Phosphate + 2 H+ + ADP + CTP in the cytosol. UTP:ammonia ligase(ADP-forming) (EC 6.3.4.2), encoded by NZ_CP042582_1_2542453_2540831.
- ATP + CDP <-> ADP + CTP in the cytosol. ATP:CDP phosphotransferase (EC 2.7.4.6), encoded by NZ_CP042582_1_3481555_3481136.
- H2O + ATP + L-Glutamine + UTP -> Phosphate + 2 H+ + ADP + L-Glutamate + CTP in the cytosol. UTP:L-glutamine amido-ligase (ADP-forming) (EC 6.3.4.2), encoded by NZ_CP042582_1_2542453_2540831.
- H+ + ATP + UMP <-> ADP + UDP in the cytosol. ATP:UMP phosphotransferase (EC 2.7.4.22, 2.7.4.14, 2.7.4.5), encoded by NZ_CP042582_1_2586316_2585612.
- ATP + GDP <-> ADP + GTP in the cytosol. ATP:GDP phosphotransferase (EC 2.7.4.6), encoded by NZ_CP042582_1_3481555_3481136.
- ATP + NDP <-> ADP + NTP in the cytosol. ATP:nucleoside-diphosphate phosphotransferase (EC 2.7.4.6), encoded by NZ_CP042582_1_3481555_3481136.
- H+ + ATP + CMP -> ADP + CDP in the cytosol. ATP:CMP phosphotransferase (EC 2.7.4.22, 2.7.4.14, 2.7.4.5), encoded by NZ_CP042582_1_2586316_2585612.
- ATP + IDP <-> ADP + ITP in the cytosol. ATP:IDP phosphotransferase (EC 2.7.4.6), encoded by NZ_CP042582_1_3481555_3481136.
- ATP + dADP <-> ADP + dATP in the cytosol. ATP:dADP phosphotransferase (EC 2.7.4.6), encoded by NZ_CP042582_1_3481555_3481136.
- H+ + ATP + dCMP <-> ADP + dCDP in the cytosol. ATP:dCMP phosphotransferase (EC 2.7.4.22, 2.7.4.14, 2.7.4.5), encoded by NZ_CP042582_1_2586316_2585612.
- ATP + dCDP <-> ADP + dCTP in the cytosol. ATP:dCDP phosphotransferase (EC 2.7.4.6), encoded by NZ_CP042582_1_3481555_3481136.
- ATP + dGDP <-> ADP + dGTP in the cytosol. ATP:dGDP phosphotransferase (EC 2.7.4.6), encoded by NZ_CP042582_1_3481555_3481136.
- ATP + dTDP <-> ADP + TTP in the cytosol. ATP:dTDP phosphotransferase (EC 2.7.4.6), encoded by NZ_CP042582_1_3481555_3481136.
- ATP + dUDP <-> ADP + dUTP in the cytosol. ATP:dUDP phosphotransferase (EC 2.7.4.6), encoded by NZ_CP042582_1_3481555_3481136.
- ATP + dIDP <-> ADP + dITP in the cytosol. ATP:dIDP phosphotransferase (EC 2.7.4.6), encoded by NZ_CP042582_1_3481555_3481136.

Genes: NZ_CP042582_1_3481555_3481136, NZ_CP042582_1_2586316_2585612, NZ_CP042582_1_2542453_2540831